A KEGG organism pathway
Organism: Hyperoodon ampullatus (northern bottlenose whale)
Genes are placed on KEGG's reference pathway by orthology. The organism may not use every step.
Only part of this genome's gene assignments is listed here.

[Reactions]
Cephalosporin C => (7R)-7-(5-Carboxy-5-oxopentanoyl)aminocephalosporinate. Cephalosporin C + H2O + Oxygen <=> (7R)-7-(5-Carboxy-5-oxopentanoyl)aminocephalosporinate + Ammonia + Hydrogen peroxide (R07400, EC 1.4.3.3). Catalysed by D-amino-acid oxidase: DAO (307062057).

The pathway described above: Penicillin and cephalosporin biosynthesis - Hyperoodon ampullatus (northern bottlenose whale)
KEGG pathway hamp00311
Class: Metabolism > Biosynthesis of other secondary metabolites
